MapMan bin: Protein translocation > nucleus > nucleocytoplasmic transport > Ran-activating protein (Ran-GAP)
Species: Asparagus officinalis
Database: MapMan bin assignment (PLAZA 5.0)
Identifier: 23.5.1.4
Parent bin: Protein translocation > nucleus > nucleocytoplasmic transport

Genes assigned to this bin (1):
- evm.TU.AsparagusV1_07.1556.V1.1
